Organism: Drosophila hydei. Proteins placed by automatic annotation (unreviewed entries).

Sub-pathway: L-cysteine from L-homocysteine and L-serine
Step 1 of 2: cystathionine beta-synthase (EC 4.2.1.22). Genes: LOC111604236 (A0A6J1MFZ4)
  L-homocysteine + L-serine = L,L-cystathionine + H2O [RHEA:10112]

Not placed at a step:
Other members. Genes: LOC111594618 (A0A6J1LAJ2), LOC111597791 (A0A6J2SSG2)

Pathway: L-cysteine biosynthesis (amino-acid biosynthesis) in Drosophila hydei.
